A KEGG organism pathway
Organism: Phascolarctos cinereus (koala) (Eukaryotes > Animals > Mammals > other Metatheria)
Derived from the reference map by orthology, which does not show that the pathway is active here.

## Interactions and regulation (reference wiring, genes placed by orthology)
* Key: -> activation, -| inhibition, => induced expression, =| repressed expression, --- binding, -+- dissociation, ..> indirect effect, -/- lost interaction, ... state change.
* TNF -> TNFRSF1A
* TNFRSF1A -> TRADD
* TNFRSF1A -+- BAG4
* TRAF2/TRAF5 -> MAP3K7; MAP3K14; 110215022 [BIRC2_3]/110215023 [BIRC2_3]
* 110215022 [BIRC2_3]/110215023 [BIRC2_3] ubiquitinates RIPK1
* RIPK1 -> IKBKG
* MAP3K7 phosphorylates MAP2K4/MAP2K7, MAP2K3/MAP2K6 and IKBKB
* MAP2K3/MAP2K6 phosphorylates MAPK11 group (MAPK11, MAPK12, MAPK13, MAPK14)
* MAPK11 group -> CEBPB
* MAPK11 group ..> RPS6KA5/RPS6KA4
* RPS6KA5/RPS6KA4 -> CREB1 group (CREB1, CREB3L3, CREB3, CREB3L4, CREB3L2, CREB3L1, ATF2, ATF4, CREB5, ATF6B)
* MAP2K4/MAP2K7 phosphorylates MAPK10/MAPK8/MAPK9
* MAPK10/MAPK8/MAPK9 ..> JUN/FOS
* MAPK10/MAPK8/MAPK9 -> ITCH (phosphorylation)
* ITCH -| CFLAR
* CFLAR -| CASP8/CASP10
* CASP8/CASP10 -> CASP7; CASP3
* IKBKB phosphorylates NFKBIA
* NFKBIA -+- RELA/NFKB1
* RELA/NFKB1 => CFLAR
* MAP3K14 phosphorylates CHUK
* MAP3K5 -> MAP2K4/MAP2K7
* MAP3K8 -> MAP2K4/MAP2K7
* MAP3K8 phosphorylates MAP2K1
* MAP2K1 phosphorylates MAPK1/MAPK3
* MAPK1/MAPK3 ..> RPS6KA5/RPS6KA4
* RIPK1 -> FADD (phosphorylation)
* FADD -> CASP8/CASP10
* PGAM5 -> DNM1L/110200349 [DNM1L] (dephosphorylation)
* TNF/LTA -> TNFRSF1B
* TNFRSF1B -> TRAF2; DAB2IP
* TNFRSF1B -> IRF1 (indirect effect)
* TRAF2 -> PIK3CD group (PIK3CD, PIK3CA, PIK3CB, PIK3R3, PIK3R1, PIK3R2); MAP3K14; 110215022 [BIRC2_3]/110215023 [BIRC2_3]
* MAP3K14 phosphorylates IKBKG/IKBKB/CHUK
* IKBKG/IKBKB/CHUK phosphorylates NFKBIA
* PIK3CD group ..> AKT2/AKT1/AKT3 (phosphorylation)
* 110215022 [BIRC2_3]/110215023 [BIRC2_3] -> RIPK1
* RIPK1 -> MAP2K3
* MAP2K3 phosphorylates MAPK11 group
* DAB2IP ..> MAPK10/MAPK8/MAPK9
* MAPK10/MAPK8/MAPK9 phosphorylates JUN
* IRF1 => LOC110199211 group (LOC110199211, LOC110199212, LOC110199213, LOC110199216, LOC110199218)

## Genes
* PIK3CD (110199476): phosphatidylinositol 4,5-bisphosphate 3-kinase catalytic subunit delta isoform [K00922; EC 2.7.1.153]
* PIK3CA (110204454): phosphatidylinositol 4,5-bisphosphate 3-kinase catalytic subunit alpha isoform [K00922; EC 2.7.1.153]
* PIK3CB (110208219): phosphatidylinositol 4,5-bisphosphate 3-kinase catalytic subunit beta isoform isoform X1 [K00922; EC 2.7.1.153]
* LOC110214977 (110214977): stromelysin-1-like [K01394; EC 3.4.24.17]
* MMP9 (110193756): matrix metalloproteinase-9 [K01403; EC 3.4.24.35]
* CASP3 (110222594): caspase-3 [K02187; EC 3.4.22.56]
* FADD (110197147): FAS-associated death domain protein [K02373]
* NFKB1 (110209686): LOW QUALITY PROTEIN: nuclear factor NF-kappa-B p105 subunit [K02580]
* PIK3R3 (110209293): phosphatidylinositol 3-kinase regulatory subunit gamma [K02649]
* PIK3R1 (110216530): phosphatidylinositol 3-kinase regulatory subunit alpha isoform X1 [K02649]
* PIK3R2 (110223395): phosphatidylinositol 3-kinase regulatory subunit beta [K02649]
* RIPK1 (110201152): receptor-interacting serine/threonine-protein kinase 1 isoform X1 [K02861; EC 2.7.11.1]
* TNF (110199397): tumor necrosis factor [K03156]
* TNFRSF1A (110213819): tumor necrosis factor receptor superfamily member 1A [K03158]
* TRADD (110210433): tumor necrosis factor receptor type 1-associated DEATH domain protein isoform X1 [K03171]
* TRAF1 (110211345): TNF receptor-associated factor 1 isoform X1 [K03172]
* TRAF2 (110205309): TNF receptor-associated factor 2 isoform X1 [K03173; EC 2.3.2.27]
* TRAF3 (110197337): TNF receptor-associated factor 3 [K03174]
* MAP2K1 (110205943): dual specificity mitogen-activated protein kinase kinase 1 [K04368; EC 2.7.12.2]
* MAPK1 (110215167): LOW QUALITY PROTEIN: mitogen-activated protein kinase 1 [K04371; EC 2.7.11.24]
* MAPK3 (110221918): mitogen-activated protein kinase 3 [K04371; EC 2.7.11.24]
* ATF4 (110205802): cyclic AMP-dependent transcription factor ATF-4 [K04374]
* FOS (110208312): proto-oncogene c-Fos [K04379]
* FAS (110198951): tumor necrosis factor receptor superfamily member 6 [K04390]
* CASP7 (110209601): caspase-7 [K04397; EC 3.4.22.60]
* CASP8 (110197193): caspase-8 [K04398; EC 3.4.22.61]
* CASP10 (110197140): caspase-10 isoform X1 [K04400; EC 3.4.22.63]
* TAB1 (110205796): TGF-beta-activated kinase 1 and MAP3K7-binding protein 1 isoform X1 [K04403]
* TAB2 (110208533): TGF-beta-activated kinase 1 and MAP3K7-binding protein 2 isoform X1 [K04404]
* MAP3K8 (110211269): mitogen-activated protein kinase kinase kinase 8 [K04415; EC 2.7.11.25]
* MAP3K5 (110208922): mitogen-activated protein kinase kinase kinase 5 [K04426; EC 2.7.11.25]
* MAP3K7 (110192034): mitogen-activated protein kinase kinase kinase 7 isoform X1 [K04427; EC 2.7.11.25]
* MAP2K4 (110193880): dual specificity mitogen-activated protein kinase kinase 4 isoform X1 [K04430; EC 2.7.12.2]
* MAP2K7 (110202112): dual specificity mitogen-activated protein kinase kinase 7 isoform X1 [K04431; EC 2.7.12.2]
* MAP2K3 (110223168): dual specificity mitogen-activated protein kinase kinase 3 isoform X1 [K04432; EC 2.7.12.2]
* MAP2K6 (110219359): dual specificity mitogen-activated protein kinase kinase 6 isoform X1 [K04433; EC 2.7.12.2]
* MAPK10 (110209710): mitogen-activated protein kinase 10 isoform X1 [K04440; EC 2.7.11.24]
* MAPK8 (110215514): mitogen-activated protein kinase 8 isoform X1 [K04440; EC 2.7.11.24]
* MAPK9 (110216709): mitogen-activated protein kinase 9 isoform X1 [K04440; EC 2.7.11.24]
* MAPK11 (110205920): LOW QUALITY PROTEIN: mitogen-activated protein kinase 11 [K04441; EC 2.7.11.24]
* MAPK12 (110205921): mitogen-activated protein kinase 12 isoform X1 [K04441; EC 2.7.11.24]
* MAPK13 (110217326): mitogen-activated protein kinase 13 [K04441; EC 2.7.11.24]
* MAPK14 (110217327): mitogen-activated protein kinase 14 isoform X1 [K04441; EC 2.7.11.24]
* RPS6KA5 (110217798): ribosomal protein S6 kinase alpha-5 [K04445; EC 2.7.11.1]
* JUN (110212948): transcription factor AP-1 [K04448]
* ATF2 (110211588): cyclic AMP-dependent transcription factor ATF-2 [K04450]
* AKT2 (110202713): RAC-beta serine/threonine-protein kinase [K04456; EC 2.7.11.1]
* AKT1 (110203042): LOW QUALITY PROTEIN: RAC-alpha serine/threonine-protein kinase [K04456; EC 2.7.11.1]
* AKT3 (110205475): RAC-gamma serine/threonine-protein kinase isoform X1 [K04456; EC 2.7.11.1]
* MAP3K14 (110215732): mitogen-activated protein kinase kinase kinase 14 [K04466; EC 2.7.11.25]
* CHUK (110213919): inhibitor of nuclear factor kappa-B kinase subunit alpha isoform X1 [K04467; EC 2.7.11.10]
* IL1B (110192539): interleukin-1 beta [K04519]
* SOCS3 (110193931): suppressor of cytokine signaling 3 [K04696]
* CFLAR (110197210): CASP8 and FADD-like apoptosis regulator isoform X1 [K04724]
* XIAP (110200954): E3 ubiquitin-protein ligase XIAP [K04725; EC 2.3.2.27]
* NFKBIA (110211795): NF-kappa-B inhibitor alpha [K04734]
* RELA (110195563): transcription factor p65 isoform X1 [K04735]
* TNFRSF1B (110198958): tumor necrosis factor receptor superfamily member 1B isoform X1 [K05141]
* IL18R1 (110209399): interleukin-18 receptor 1 [K05173]
* IL6 (110213115): interleukin-6 [K05405]
* LOC110199211 (110199211): interferon beta-like [K05415]
* LOC110199212 (110199212): interferon beta-like [K05415]
* LOC110199213 (110199213): interferon beta-like [K05415]
* LOC110199216 (110199216): interferon beta-like [K05415]
* LOC110199218 (110199218): interferon beta-like [K05415]
* LIF (110215332): leukemia inhibitory factor isoform X1 [K05419]
* CSF2 (110211657): granulocyte-macrophage colony-stimulating factor-like [K05427]
* IL15 (110210781): interleukin-15 isoform X1 [K05433]
* VEGFC (110215985): vascular endothelial growth factor C [K05449]
* VEGFD (110222446): vascular endothelial growth factor D [K05449]
* CSF1 (110218309): macrophage colony-stimulating factor 1 isoform X1 [K05453]
* LTA (110199296): lymphotoxin-alpha [K05468]
* 110209790: permeability factor 2-like [K05505]
* 110209791: permeability factor 2-like [K05505]
* CX3CL1 (110193714): fractalkine [K05508]
* ITCH (110216682): E3 ubiquitin-protein ligase Itchy homolog [K05632; EC 2.3.2.26]
* CREB1 (110223284): cyclic AMP-responsive element-binding protein 1 isoform X1 [K05870]
* JAG1 (110208152): protein jagged-1 [K06052]
* ADAM17 (110212614): disintegrin and metalloproteinase domain-containing protein 17 isoform X1 [K06059; EC 3.4.24.86]
* LOC110214227 (110214227): intercellular adhesion molecule 1-like isoform X1 [K06490]
* SELE (110199748): E-selectin [K06494]
* VCAM1 (110217531): LOW QUALITY PROTEIN: vascular cell adhesion protein 1 [K06527]
* IKBKB (110196387): inhibitor of nuclear factor kappa-B kinase subunit beta isoform X1 [K07209; EC 2.7.11.10]
* IKBKG (110200334): NF-kappa-B essential modulator isoform X1 [K07210]
* MMP14 (110223023): matrix metalloproteinase-14 (membrane-inserted) [K07763; EC 3.4.24.80]
* CYLD (110207479): ubiquitin carboxyl-terminal hydrolase CYLD [K08601; EC 3.4.19.12]
* JUNB (110214358): transcription factor jun-B [K09028]
* CREB5 (110213063): cyclic AMP-responsive element-binding protein 5 isoform X1 [K09047]
* CREB3L3 (110197489): cyclic AMP-responsive element-binding protein 3-like protein 3 isoform X1 [K09048]
* CREB3 (110201451): cyclic AMP-responsive element-binding protein 3 isoform X1 [K09048]
* CREB3L4 (110211994): cyclic AMP-responsive element-binding protein 3-like protein 4 isoform X1 [K09048]
* CREB3L2 (110216252): cyclic AMP-responsive element-binding protein 3-like protein 2 isoform X1 [K09048]
* CREB3L1 (110224036): cyclic AMP-responsive element-binding protein 3-like protein 1 [K09048]
* ATF6B (110199423): LOW QUALITY PROTEIN: cyclic AMP-dependent transcription factor ATF-6 beta [K09049]
* BCL3 (110219714): B-cell lymphoma 3 protein isoform X1 [K09258]
* IRF1 (110211699): interferon regulatory factor 1 [K09444]
* BAG4 (110207582): BCL2-associated athanogene 4 [K09558]
* TRAF5 (110222706): TNF receptor-associated factor 5 isoform X1 [K09849]
* CEBPB (110206651): CCAAT/enhancer-binding protein beta [K10048]
* NOD2 (110207478): nucleotide-binding oligomerization domain-containing protein 2 [K10165]
* TNFAIP3 (110199059): LOW QUALITY PROTEIN: tumor necrosis factor alpha-induced protein 3 [K11859; EC 3.4.19.12]
* PTGS2 (110206875): prostaglandin G/H synthase 2 [K11987; EC 1.14.99.1]
* CCL5 (110221290): C-C motif chemokine 5-like [K12499]
* CXCL10 (110209772): C-X-C motif chemokine 10 [K12671]
* LOC110209774 (110209774): C-X-C motif chemokine 10-like [K12671]
* TAB3 (110198776): TAK1-binding protein 3 [K12793]
* LOC110192271 (110192271): monocyte chemotactic protein 1B-like [K14624]
* CCL20 (110197249): C-C motif chemokine 20 isoform X1 [K14625]
* PGAM5 (110220328): serine/threonine-protein phosphatase PGAM5 [K15637; EC 3.1.3.16]
* 110215022: baculoviral IAP repeat-containing protein 2/3 [K16060]
* 110215023: baculoviral IAP repeat-containing protein 2/3 [K16060]
* EDN1 (110224099): endothelin-1 [K16366]
* RPS6KA4 (110195444): ribosomal protein S6 kinase alpha-4 [K16510; EC 2.7.11.1]
* 110200349: LOW QUALITY PROTEIN: dynamin-1-like protein [K17065; EC 3.6.5.5]
* DNM1L (110200451): LOW QUALITY PROTEIN: dynamin-1-like protein [K17065; EC 3.6.5.5]
* DAB2IP (110194934): disabled homolog 2-interacting protein isoform X1 [K19901]
* FRMD8 (110195417): FERM domain-containing protein 8 [K23972]

This pathway is TNF signaling pathway - Phascolarctos cinereus (koala).
KEGG pathway pcw04668
Class: Environmental Information Processing > Signal transduction
